Organism: Actinidia chinensis
Source: MapMan bin assignment (PLAZA 5.0)

Genes assigned to this bin (2):
- Actinidia09943
- Actinidia27023

MapMan bin: Protein biosynthesis > ribosome biogenesis > large ribosomal subunit (LSU) > LSU proteome > component RPL8
Identifier: 17.1.2.1.7
Parent bin: Protein biosynthesis > ribosome biogenesis > large ribosomal subunit (LSU) > LSU proteome
